MapMan bin: Redox homeostasis > ascorbate-based redox regulation > ascorbate peroxidase (APX)
Species: Chlamydomonas reinhardtii
Database: MapMan bin assignment (PLAZA 5.0)
Identifier: 10.5.1
Parent bin: Redox homeostasis > ascorbate-based redox regulation

Genes assigned to this bin (3):
- CHLRE_02g087700v5 (uncharacterized protein)
- CHLRE_06g285150v5 (uncharacterized protein)
- CHLRE_09g401886v5 (uncharacterized protein)
